Folate biosynthesis in Lactobacillus kimchiensis DSM 24716
Subsystem of EMBL GEMs Lactobacillus kimchiensis DSM 24716, a genome-scale metabolic model of Lactobacillus kimchiensis DSM 24716. It holds 3 reactions.
The model file names no subsystems; reactions are grouped by the subsystem or pathway that their identifiers have in BiGG, VMH, KEGG or MetaCyc, so a group may be only a fragment of its pathway.

1. Dihydroneopterin aldolase
   Dihydroneopterin => Glycolaldehyde + 2 Amino 4 hydroxy 6 hydroxymethyl 7 8 dihydropteridine  (cytosol)

2. Dihydropteroate synthase
   4-Aminobenzoate + 2 Amino 4 hydroxy 6 hydroxymethyl 7 8 dihydropteridine => Dihydropteroate + H2O  (cytosol)

3. PABB, EC 2.6.1.85
   Chorismate + Ammonium => 4-amino-4-deoxychorismate + H2O  (cytosol)